Organism: Clostridium tepidiprofundi DSM 19306. Proteins placed by automatic annotation (unreviewed entries).

Sub-pathway: GMP from XMP (L-Gln route)
Step 1 of 1: GMP synthase (glutamine-hydrolyzing) (EC 6.3.5.2). Genes: guaA (CLTEP_27220, A0A151AP86)
  XMP + L-glutamine + ATP + H2O = GMP + L-glutamate + AMP + diphosphate + 2 H(+) [RHEA:11680]

Pathway: GMP biosynthesis (purine metabolism) in Clostridium tepidiprofundi DSM 19306.
